RNA processing > pre-mRNA splicing > U2-type-intron-specific major spliceosome > U2 small nuclear ribonucleoprotein particle (snRNP) > splicing factor 3B complex
Davidia involucrata, MapMan bin assignment (PLAZA 5.0)

Identifier: 16.2.1.2.4
Parent bin: RNA processing > pre-mRNA splicing > U2-type-intron-specific major spliceosome > U2 small nuclear ribonucleoprotein particle (snRNP)
Child terms with annotated genes: RNA processing > pre-mRNA splicing > U2-type-intron-specific major spliceosome > U2 small nuclear ribonucleoprotein particle (snRNP) > splicing factor 3B complex > component SF3B1 (2); RNA processing > pre-mRNA splicing > U2-type-intron-specific major spliceosome > U2 small nuclear ribonucleoprotein particle (snRNP) > splicing factor 3B complex > component SF3B2 (2); RNA processing > pre-mRNA splicing > U2-type-intron-specific major spliceosome > U2 small nuclear ribonucleoprotein particle (snRNP) > splicing factor 3B complex > component SF3B3 (2); RNA processing > pre-mRNA splicing > U2-type-intron-specific major spliceosome > U2 small nuclear ribonucleoprotein particle (snRNP) > splicing factor 3B complex > component SF3B4 (2); RNA processing > pre-mRNA splicing > U2-type-intron-specific major spliceosome > U2 small nuclear ribonucleoprotein particle (snRNP) > splicing factor 3B complex > component SF3B5 (2); RNA processing > pre-mRNA splicing > U2-type-intron-specific major spliceosome > U2 small nuclear ribonucleoprotein particle (snRNP) > splicing factor 3B complex > component SF3B6 (2)

RNA processing > pre-mRNA splicing > U2-type-intron-specific major spliceosome > U2 small nuclear ribonucleoprotein particle (snRNP) > splicing factor 3B complex > component SF3B1 (2):
Dinv23897, Dinv23905

RNA processing > pre-mRNA splicing > U2-type-intron-specific major spliceosome > U2 small nuclear ribonucleoprotein particle (snRNP) > splicing factor 3B complex > component SF3B2 (2):
Dinv07528, Dinv40533

RNA processing > pre-mRNA splicing > U2-type-intron-specific major spliceosome > U2 small nuclear ribonucleoprotein particle (snRNP) > splicing factor 3B complex > component SF3B3 (2):
Dinv31402, Dinv25952

RNA processing > pre-mRNA splicing > U2-type-intron-specific major spliceosome > U2 small nuclear ribonucleoprotein particle (snRNP) > splicing factor 3B complex > component SF3B4 (2):
- Dinv26816
- Dinv39964

RNA processing > pre-mRNA splicing > U2-type-intron-specific major spliceosome > U2 small nuclear ribonucleoprotein particle (snRNP) > splicing factor 3B complex > component SF3B5 (2):
Dinv27061 Dinv36552

RNA processing > pre-mRNA splicing > U2-type-intron-specific major spliceosome > U2 small nuclear ribonucleoprotein particle (snRNP) > splicing factor 3B complex > component SF3B6 (2):
- Dinv09443
- Dinv37467
